Hexose metabolism in Dysgonomonas hofstadii

Class: Carbohydrate metabolism. Proteins placed by automatic annotation (unreviewed entries).

Member: aldose 1-epimerase (EC 5.1.3.3). Genes: GGR21_002426 (A0A840CKL6), GGR21_003619 (A0A840CU19)
  alpha-D-glucose = beta-D-glucose [RHEA:10264]
